alkane oxidation in Chlorella ohadii
Subsystem of Chlorella Ohadii GEM (fayazsoleymani/c_ohadii_GEM), a genome-scale metabolic model of Chlorella ohadii. It holds 3 reactions and 3 genes.

- 8-(methylsulfanyl)octyl-glucosinolate + NADPH + oxygen + H+ → 8-(methylsulfinyl)octyl-glucosinolate + NADP+ + H2O in the cytoplasm. 8-(methylthio)octylglucosinolate S-oxygenase (EC 1.14.13.237), encoded by KAI7844346.1.
- Long-Chain-Alkanes + Red-NADPH-Hemoprotein-Reductases + oxygen → Ox-NADPH-Hemoprotein-Reductases + H2O + Long-chain-alcohols in the mitochondrion. alkane omega-hydroxylase, encoded by KAI7840956.1.
- 1-(5-phospho-beta-D-ribosyl)-AMP + H2O → 1-(5-phospho-beta-D-ribosyl)-5-[(5-phosphoribosylamino)methylideneamino]imidazole-4-carboxamide in the cytoplasm. phosphoribosyl-AMP cyclohydrolase (EC 3.5.4.19), encoded by KAI7842257.1. KEGG R04037.